Cell cycle organisation > mitosis and meiosis > chromosome segregation > kinetochore proteins > NDC80 outer kinetochore complex > component NUF2
Setaria viridis, MapMan bin assignment (PLAZA 5.0)

Identifier: 13.3.2.3.2.2
Parent bin: Cell cycle organisation > mitosis and meiosis > chromosome segregation > kinetochore proteins > NDC80 outer kinetochore complex

Genes assigned to this bin (1):
- LOC117838050 (kinetochore protein NUF2 homolog)
